TACC3: predicted functional interactions
Reactome functional interaction network. Organism: Homo sapiens.

TACC3 has a predicted functional interaction (classifier score) with ASPM (0.93), AURKB (0.95), BIRC5 (0.93), BUB1 (0.96), BUB1B (0.96), CCNA2 (0.95), CCNB1 (0.93), CCNB2 (0.94), CCNF (0.96), CDC20 (0.95), CDC25A (0.92), CDC25C (0.94), CDC27 (0.91), CDC6 (0.91), CDCA2 (0.94), CDCA3 (0.95), CDCA5 (0.96), CDCA8 (0.96), CDK1 (0.91), CDT1 (0.93), CENPA (0.97), CENPE (0.95), CENPF (0.88), CENPH (0.92), CEP55 (0.96), CKS2 (0.89), CLTA (0.89), DLGAP5 (0.97), ERCC6L (0.93), FBXO5 (0.92), FZR1 (0.89), HAUS8 (0.91), KIF11 (0.98), KIF18B (0.94), KIF23 (0.95), KIF2C (0.97), KIF4A (0.96), KIFC1 (0.94), LMNB1 (0.94), LMNB2 (0.90), MAD2L1 (0.94), MIS18A (0.88), NCAPG (0.95), NCAPH (0.94), NDC80 (0.97), NEK2 (0.95), NUF2 (0.95), NUSAP1 (0.95), OIP5 (0.95), PLK1 (0.95), PRC1 (0.93), PTTG1 (0.96), RACGAP1 (0.92), SGO1 (0.90), SKA1 (0.94), SKA3 (0.95), SPAG5 (0.97), SPC24 (0.96), SPC25 (0.95), SPDL1 (0.88), STIL (0.92), TACC1 (0.90), TIMELESS (0.88), TPX2 (0.95), TTK (0.93), UBE2C (0.96), ZWILCH (0.90), ZWINT (0.97).